Organism: Sphingomonas rubra. Proteins placed by automatic annotation (unreviewed entries).

Sub-pathway: L-alanine and anthranilate from L-kynurenine
Step 1 of 1: kynureninase (EC 3.7.1.3). Genes: kynU (SAMN04488241_11015, A0A1I5U128)
  3-hydroxy-L-kynurenine + H2O = 3-hydroxyanthranilate + L-alanine + H(+) [RHEA:25143]
  L-kynurenine + H2O = anthranilate + L-alanine + H(+) [RHEA:16813]

Pathway: L-kynurenine degradation (amino-acid degradation) in Sphingomonas rubra.
